Organism: Camelina sativa

Inferred computationally, by protein orthology, from the curated rice pathway; names of forms and residue numbers follow that pathway's proteins.

Steps:

Reaction 1: syn-copalyl diphosphate->stemar-13-ene
Inputs: syn-copalyl diphosphate
Outputs: stemar-13-ene
Takes place in: plastid stroma
Catalyst: Homologues of ent-sandaracopimaradiene synthase (LOC_OS12G30824.1)
Where:
  syn-copalyl diphosphate = 5alpha,9beta,10alpha-labda-8(20),13-dien-15-yl diphosphate
  Homologues of ent-sandaracopimaradiene synthase (LOC_OS12G30824.1) = any of Csa16g049070, LOC104714240

Participating genes (2): Csa16g049070, LOC104714240

These steps make up the pathway: Oryzalexin S biosynthesis
Plant Reactome R-CST-1119521; GO: diterpene phytoalexin biosynthetic process (GO:0051502)

Parent pathway: Secondary metabolism